# Pantothenate and CoA biosynthesis - Neisseria macacae
KEGG pathway nmb00770
Organism: Neisseria macacae (Prokaryotes > Bacteria > Betaproteobacteria > Neisseria)
Genes are placed on KEGG's reference pathway by orthology. The organism may not use every step.
Only part of this genome's gene assignments is listed here.
Class: Metabolism > Metabolism of cofactors and vitamins

Coenzyme A biosynthesis, pantothenate => CoA (module M00120, complete in this genome)
(1) Pantothenate => D-4'-Phosphopantothenate. ATP + Pantothenate <=> ADP + D-4'-Phosphopantothenate (R03018, EC 2.7.1.33). Catalysed by biotin---[acetyl-CoA-carboxylase] ligase / type III pantothenate kinase: MON40_11080.
(2) D-4'-Phosphopantothenate => (R)-4'-Phosphopantothenoyl-L-cysteine. CTP + D-4'-Phosphopantothenate + L-Cysteine <=> CMP + Diphosphate + (R)-4'-Phosphopantothenoyl-L-cysteine (R04231, EC 6.3.2.5). Catalysed by phosphopantothenoylcysteine decarboxylase / phosphopantothenate---cysteine ligase: coaBC (MON40_02675).
(3) (R)-4'-Phosphopantothenoyl-L-cysteine => Pantetheine 4'-phosphate. (R)-4'-Phosphopantothenoyl-L-cysteine <=> Pantetheine 4'-phosphate + CO2 (R03269, EC 4.1.1.36). Catalysed by phosphopantothenoylcysteine decarboxylase / phosphopantothenate---cysteine ligase: coaBC.
(4) Pantetheine 4'-phosphate <=> Dephospho-CoA. ATP + Pantetheine 4'-phosphate <=> Diphosphate + Dephospho-CoA (R03035, EC 2.7.7.3). Catalysed by pantetheine-phosphate adenylyltransferase: coaD (MON40_12420).
(5) Dephospho-CoA => CoA. ATP + Dephospho-CoA <=> ADP + CoA (R00130, EC 2.7.1.24). Catalysed by dephospho-CoA kinase: coaE (MON40_02420).

Pantothenate biosynthesis, valine/L-aspartate => pantothenate (module M00119, partly present)
(1) L-Valine <=> 3-Methyl-2-oxobutanoic acid. L-Valine + 2-Oxoglutarate <=> 3-Methyl-2-oxobutanoic acid + L-Glutamate (R01214, EC 2.6.1.42). Catalysed by branched-chain amino acid aminotransferase: ilvE (MON40_10590).
(2) 3-Methyl-2-oxobutanoic acid => 2-Dehydropantoate. 5,10-Methylenetetrahydrofolate + 3-Methyl-2-oxobutanoic acid + H2O <=> Tetrahydrofolate + 2-Dehydropantoate (R01226, EC 2.1.2.11). Catalysed by 3-methyl-2-oxobutanoate hydroxymethyltransferase: panB (MON40_05440).
(3) 2-Dehydropantoate <=> (R)-Pantoate. Reaction R02472.
(4) New starting compound: L-Aspartate => beta-Alanine. L-Aspartate <=> beta-Alanine + CO2 (R00489, EC 4.1.1.11). Catalysed by aspartate 1-decarboxylase: panD (MON40_07730).
(5) (R)-Pantoate + beta-Alanine => Pantothenate. ATP + (R)-Pantoate + beta-Alanine <=> AMP + Diphosphate + Pantothenate (R02473, EC 6.3.2.1). Catalysed by pantoate--beta-alanine ligase: panC (MON40_05445).

Further reactions
* 3-Aminopropanal => beta-Alanine. 3-Aminopropanal + NAD+ + H2O <=> beta-Alanine + NADH + H+ (R00904, EC 1.2.1.3). Catalysed by aldehyde dehydrogenase (NAD+): MON40_02800.
* CoA + Apo-[acyl-carrier protein] => Acyl-carrier protein + Adenosine 3',5'-bisphosphate. CoA + Apo-[acyl-carrier protein] <=> Adenosine 3',5'-bisphosphate + Acyl-carrier protein (R01625, EC 2.7.8.7). Catalysed by holo-[acyl-carrier protein] synthase: acpS (MON40_03570).
* Pyruvate => (S)-2-Acetolactate. (S)-2-Acetolactate + CO2 <=> 2 Pyruvate (R00226, EC 2.2.1.6). Catalysed by acetolactate synthase I/II/III large subunit: ilvB (MON40_05215); acetolactate synthase I/III small subunit: ilvN (MON40_05220).
* (S)-2-Acetolactate => (R)-2,3-Dihydroxy-3-methylbutanoate. (R)-2,3-Dihydroxy-3-methylbutanoate + NADP+ <=> (S)-2-Acetolactate + NADPH + H+ (R04439, EC 1.1.1.86). Catalysed by ketol-acid reductoisomerase: ilvC (MON40_05230).
* (R)-2,3-Dihydroxy-3-methylbutanoate => 3-Methyl-2-oxobutanoic acid. (R)-2,3-Dihydroxy-3-methylbutanoate <=> 3-Methyl-2-oxobutanoic acid + H2O (R04441, EC 4.2.1.9). Catalysed by dihydroxy-acid dehydratase: ilvD (MON40_06695).
* Pantetheine => Pantetheine 4'-phosphate. ATP + Pantetheine <=> ADP + Pantetheine 4'-phosphate (R02971, EC 2.7.1.33). Catalysed by biotin---[acetyl-CoA-carboxylase] ligase / type III pantothenate kinase: MON40_11080.
* N-((R)-Pantothenoyl)-L-cysteine => (R)-4'-Phosphopantothenoyl-L-cysteine. ATP + N-((R)-Pantothenoyl)-L-cysteine <=> ADP + (R)-4'-Phosphopantothenoyl-L-cysteine (R04391, EC 2.7.1.33). Catalysed by biotin---[acetyl-CoA-carboxylase] ligase / type III pantothenate kinase: MON40_11080.

Modules complete in this genome
* Valine/isoleucine biosynthesis, pyruvate => valine / 2-oxobutanoate => isoleucine (M00019)
* Coenzyme A biosynthesis, pantothenate => CoA (M00120)
